Organism: Fragaria vesca
Source: MapMan bin assignment (PLAZA 5.0)

Genes assigned to this bin (2):
- FvH4_2g37920
- FvH4_7g01390

MapMan bin: Lipid metabolism > phytosterol biosynthesis > plant sterol pathway > sterol C-24 methyltransferase
Identifier: 5.5.1.1
Parent bin: Lipid metabolism > phytosterol biosynthesis > plant sterol pathway
